A KEGG organism pathway
Organism: Methylocystis parvus (Prokaryotes > Bacteria > Alphaproteobacteria > Methylocystis)
The steps and any description are KEGG's general ones. This genome's genes are matched to them by orthology.
Only part of this genome's gene assignments is listed here.

[Reaction sequence 1]
Step 1: alpha-D-Galactose => alpha-D-Galactose 1-phosphate. ATP + alpha-D-Galactose <=> ADP + alpha-D-Galactose 1-phosphate (R01092, EC 2.7.1.6). Catalysed by galactokinase: galK (F7D14_01840).
Step 2: alpha-D-Galactose 1-phosphate <=> UDP-alpha-D-galactose. UDP-glucose + alpha-D-Galactose 1-phosphate <=> D-Glucose 1-phosphate + UDP-alpha-D-galactose (R00955, EC 2.7.7.12). Catalysed by UDPglucose--hexose-1-phosphate uridylyltransferase: F7D14_01845.

[Reaction sequence 2]
Step 1: UDP-glucose <=> UDP-alpha-D-galactose (R00291, EC 5.1.3.2). Catalysed by UDP-glucose 4-epimerase: galE (F7D14_03675).
Step 2: UDP-alpha-D-galactose <=> UDP-alpha-D-galactofuranose (R00505, EC 5.4.99.9). Catalysed by UDP-galactopyranose mutase: F7D14_15935.

[Further reactions]
D-Tagatose 6-phosphate <=> D-Tagatose 1,6-bisphosphate. D-Tagatose 6-phosphate + ATP <=> D-Tagatose 1,6-bisphosphate + ADP (R03236, EC 2.7.1.11). Catalysed by ATP-dependent phosphofructokinase / diphosphate-dependent phosphofructokinase: F7D14_02680.
Galactan => D-Galactose. Galactan + H2O <=> D-Galactose + Galactan (R01105, EC 3.2.1.23). Catalysed by beta-galactosidase: F7D14_07530.
D-Glucose 1-phosphate <=> UDP-glucose. UTP + D-Glucose 1-phosphate <=> Diphosphate + UDP-glucose (R00289, EC 2.7.7.9). Catalysed by UTP--glucose-1-phosphate uridylyltransferase: galU (F7D14_03680).
D-Glucose 1-phosphate <=> alpha-D-Glucose 6-phosphate (R00959, EC 5.4.2.2). Catalysed by phosphoglucomutase: F7D14_13095; phosphomannomutase / phosphoglucomutase: F7D14_14180.

The pathway described above: Galactose metabolism - Methylocystis parvus
KEGG pathway mpar00052
Class: Metabolism > Carbohydrate metabolism

[Modules complete in this genome]
UDP-Gal biosynthesis, Gal => UDP-Gal (M00554)
UDP-Galf biosynthesis, UDP-Glc => UDP-Galf (M01004)
